Organism: Allobranchiibius huperziae. Proteins placed by automatic annotation (unreviewed entries).

Sub-pathway: D-fructose 6-phosphate from N-acetylneuraminate
Step 3 of 5: N-acylglucosamine-6-phosphate 2-epimerase (EC 5.1.3.9). Genes: nanE (HNR15_001284, A0A853DHL6)
  an N-acyl-D-glucosamine 6-phosphate = an N-acyl-D-mannosamine 6-phosphate [RHEA:23932]

Pathway: N-acetylneuraminate degradation (amino-sugar metabolism) in Allobranchiibius huperziae.
